Organism: Zostera marina
Source: MapMan bin assignment (PLAZA 5.0)

Genes assigned to this bin (2):
- Zosma03g25930
- Zosma01g24510

MapMan bin: Redox homeostasis > thiol-based redox regulation > thioredoxin activities > plastidial thioredoxin (WCRKC)
Identifier: 10.4.3.9
Parent bin: Redox homeostasis > thiol-based redox regulation > thioredoxin activities
